Central Metabolism in Pseudogulbenkiania subflava DSM 22618
Subsystem of EMBL GEMs Pseudogulbenkiania subflava DSM 22618, a genome-scale metabolic model of Pseudogulbenkiania subflava DSM 22618. It holds 3 reactions and 6 genes.
The model file names no subsystems; reactions are grouped by the subsystem or pathway that their identifiers have in BiGG, VMH, KEGG or MetaCyc, so a group may be only a fragment of its pathway.

1. Glycerol-3-phosphate dehydrogenase (FAD) (G3PD), EC 1.1.99.5
   FAD + Glycerol 3-phosphate → Dihydroxyacetone phosphate + FADH2  (cytosol)
   Genes: WP_085276671.1

2. Inositol 2-dehydrogenase (INS2D), EC 1.1.1.18
   Myo-Inositol + NAD+ → H+ + NADH + 2-Inosose  (cytosol)
   Genes: WP_085277857.1

3. 3-oxoacid CoA-transferase (Succinyl-CoA: acetoacetate) (OCOAT1), EC 2.8.3.5
   Acetoacetate + Succinyl-CoA → Acetoacetyl-CoA + Succinate  (cytosol)
   Genes: WP_085277030.1 or WP_085277626.1 or (WP_085277030.1 and WP_085277626.1) or (WP_085277031.1 and WP_085277625.1)